Organism: Cenchrus purpureus
Source: MapMan bin assignment (PLAZA 5.0)

Transporter (3):
GWHGAORA056849 GWHGAORA056843 GWHGAORA029661

MapMan bin: Phytohormone action > abscisic acid > transport
Identifier: 11.1.4
Parent bin: Phytohormone action > abscisic acid
Child terms with annotated genes: Phytohormone action > abscisic acid > transport > abscisic acid transporter (AIT) (3)
